Terpenoid backbone biosynthesis in Bifidobacterium choerinum DSM 20434
Subsystem of AGORA2 Bifidobacterium choerinum DSM 20434, a genome-scale metabolic model of Bifidobacterium choerinum DSM 20434, version 2.01. It holds 13 reactions and 7 genes.

1. 1-deoxy-D-xylulose 5-phosphate synthase (DXPS), EC 4.1.3.37
   Glyceraldehyde 3-phosphate + H+ + Pyruvate => CO2 + 1-deoxy-D-xylulose 5-phosphate  (cytosol)
   Genes: K312_RS0103355

2. 1-deoxy-D-xylulose reductoisomerase, reversible (DXPRIr), EC 1.1.1.267
   1-deoxy-D-xylulose 5-phosphate + H+ + NADPH <=> 2-C-methyl-D-erythritol 4-phosphate + NADP+  (cytosol)
   Genes: K312_RS0103030

3. 2-C-methyl-D-erythritol 4-phosphate cytidylyltransferase (MEPCT), EC 2.7.7.60
   2-C-methyl-D-erythritol 4-phosphate + CTP + H+ => 4-(cytidine 5-diphospho)-2-C-methyl-D-erythritol + Diphosphate  (cytosol)
   Genes: K312_RS0104965

4. 4-(cytidine 5-diphospho)-2-C-methyl-D-erythritol kinase (CDPMEK), EC 2.7.1.148
   4-(cytidine 5-diphospho)-2-C-methyl-D-erythritol + ATP => 2-phospho-4-(cytidine 5-diphospho)-2-C-methyl-D-erythritol + ADP + H+  (cytosol)
   Genes: K312_RS0100215

5. 2-C-methyl-D-erythritol 2,4-cyclodiphosphate synthase (MECDPS), EC 4.6.1.12
   2-phospho-4-(cytidine 5-diphospho)-2-C-methyl-D-erythritol => 2-C-methyl-D-erythritol 2,4-cyclodiphosphate + CMP  (cytosol)
   Genes: K312_RS0106300

6. 2C-methyl-D-erythritol 2,4 cyclodiphosphate dehydratase (MECDPDH2), EC 1.17.7.1
   2-C-methyl-D-erythritol 2,4-cyclodiphosphate + NADH => 1-hydroxy-2-methyl-2-(E)-butenyl 4-diphosphate + H2O + NAD+  (cytosol)
   Genes: K312_RS0103025

7. 1-hydroxy-2-methyl-2-(E)-butenyl 4-diphosphate reductase (dmpp) (DMPPS), EC 1.17.1.2
   1-hydroxy-2-methyl-2-(E)-butenyl 4-diphosphate + H+ + NADH => Dimethylallyl diphosphate + H2O + NAD+  (cytosol)
   Genes: K312_RS0102555

8. 4-hydroxy-3-methylbut-2-enyl diphosphate reductase (NADP), reversible (DMPPS2r), EC 1.17.1.2
   1-hydroxy-2-methyl-2-(E)-butenyl 4-diphosphate + H+ + NADPH <=> Dimethylallyl diphosphate + H2O + NADP+  (cytosol)
   Genes: K312_RS0102555

9. 1-hydroxy-2-methyl-2-(E)-butenyl 4-diphosphate reductase (ipdp) (IPDPS), EC 1.17.1.2
   1-hydroxy-2-methyl-2-(E)-butenyl 4-diphosphate + H+ + NADH => H2O + Isopentenyl diphosphate + NAD+  (cytosol)
   Genes: K312_RS0102555

10. all-trans-Heptaprenyltransferase (HETT), EC 2.5.1.90
   all-trans-Heptaprenyl diphosphate + Isopentenyl diphosphate => all-trans-Octaprenyl diphosphate + Diphosphate  (cytosol)

11. trans-hexaprenyltranstransferase (HEXTT), EC 2.5.1.30
   all-trans-Hexaprenyl diphosphate + Isopentenyl diphosphate => all-trans-Heptaprenyl diphosphate + Diphosphate  (cytosol)

12. Hexaprenyl-pyrophosphate-synthase (IPFPHS), EC 2.5.1.83
   Farnesyl diphosphate + 3 Isopentenyl diphosphate => all-trans-Hexaprenyl diphosphate + 3 Diphosphate  (cytosol)

13. isopentenyl-diphosphateNAD(P)+ oxidoreductase (IPDPS2), EC 1.17.1.2
   1-hydroxy-2-methyl-2-(E)-butenyl 4-diphosphate + H+ + NADPH => H2O + Isopentenyl diphosphate + NADP+  (cytosol)
   Genes: K312_RS0102555

Genes: K312_RS0100215, K312_RS0102555, K312_RS0103030, K312_RS0103355, K312_RS0103025, K312_RS0106300, K312_RS0104965